Archaella in archaeon bin779

Genome GCA_020355185.1 (Other_Archaea); 3 of 14 orthologous groups present.

- ArlJ, Archaellum membrane component ArlJ/FlaJ (COG1955): JSV92_01120 (UCG95634.1, 695 aa), JSV92_04370 (UCG95250.1, 298 aa)
- ArlF, Archaellum component ArlF, ArlF/FlaF/FlaG flagellin family (COG3353): JSV92_04350 (UCG95246.1, 141 aa), JSV92_04415 (UCG95259.1, 357 aa)
- ArlK, Pre-archaellin peptidase ArlK/FlaK/PibD, includes N-terminal A24 peptidase domain (COG6082): JSV92_03795 (UCG95140.1, 289 aa)
Not found in this genome: ArlA (COG1681), ArlH (COG2874), ArlD (COG3351), ArlC (COG3352), ArlG (COG3354), AbfR1 (COG3355), ArnR (COG4742), ArlX (COG6090), CheF (COG2469), EarA (COG3373), TbsP (COG6084)
